AGORA2 Sulfolobus solfataricus P2: Terpenoid backbone biosynthesis
Organism: Sulfolobus solfataricus P2
4 reactions and 1 gene.

- 1-deoxy-D-xylulose 5-phosphate + proton + Nicotinamide adenine dinucleotide phosphate - reduced => 2-C-methyl-D-erythritol 4-phosphate + Nicotinamide adenine dinucleotide phosphate in the cytosol. 1-deoxy-D-xylulose reductoisomerase (EC 1.1.1.267), no gene assigned.
- 2 2-trans,6-trans,10-trans-geranylgeranyl diphosphate(3-) <=> Prephytoene diphosphate + Diphosphate in the cytosol. geranylgeranyltransferase (EC 2.5.1.32), encoded by g.637.peg.1294. MetaNetX MNXR71200.
- Prephytoene diphosphate <=> Phytoene + Diphosphate in the cytosol. geranylgeranyltransferase (EC 2.5.1.32), encoded by g.637.peg.1294. MetaNetX MNXR8603.
- Prephytoene diphosphate <=> 15-cis-Phytoene + Diphosphate in the cytosol. geranylgeranyltransferase (EC 2.5.1.32), encoded by g.637.peg.1294. MetaNetX MNXR15602.